A KEGG organism pathway
Organism: Alicyclobacillus acidocaldarius subsp. acidocaldarius DSM 446 (Prokaryotes > Bacteria > Bacilli > Alicyclobacillus)
Derived from the reference map by orthology, which does not show that the pathway is active here.

Genes:
- Aaci_1218: glycoside hydrolase family 2 TIM barrel [K01190; EC 3.2.1.23]
- Aaci_0330: Peptidoglycan-binding domain 1 protein [K23989; EC 3.2.1.96]

This pathway is Other glycan degradation - Alicyclobacillus acidocaldarius subsp. acidocaldarius DSM 446.
KEGG pathway aac00511
Class: Metabolism > Glycan biosynthesis and metabolism
